A KEGG organism pathway
Organism: Allostella vacuolata (Prokaryotes > Bacteria > Alphaproteobacteria > Allostella)
Projected from a reference pathway through KEGG orthologs, so not all of it need apply to this organism.

## Reaction sequence 1
Step 1: L-Aspartate => 4-Phospho-L-aspartate. ATP + L-Aspartate <=> ADP + 4-Phospho-L-aspartate (R00480, EC 2.7.2.4). Catalysed by aspartate kinase: STVA_09800.
Step 2: 4-Phospho-L-aspartate => L-Aspartate 4-semialdehyde. L-Aspartate 4-semialdehyde + Orthophosphate + NADP+ <=> 4-Phospho-L-aspartate + NADPH + H+ (R02291, EC 1.2.1.11). Catalysed by aspartate-semialdehyde dehydrogenase: asd_1 (STVA_43150), asd_2 (STVA_50240).
Step 3: L-Aspartate 4-semialdehyde <=> L-Homoserine. L-Homoserine + NAD+ <=> L-Aspartate 4-semialdehyde + NADH + H+ (R01773, EC 1.1.1.3). Catalysed by homoserine dehydrogenase: STVA_27590. Alternatively: L-Homoserine + NADP+ <=> L-Aspartate 4-semialdehyde + NADPH + H+ (R01775, EC 1.1.1.3). Catalysed by homoserine dehydrogenase: STVA_27590.
Step 4: L-Homoserine => O-Phospho-L-homoserine. ATP + L-Homoserine <=> ADP + O-Phospho-L-homoserine (R01771, EC 2.7.1.39). Catalysed by homoserine kinase type II: thrB (STVA_54460).
Step 5: O-Phospho-L-homoserine => L-Threonine. O-Phospho-L-homoserine + H2O <=> L-Threonine + Orthophosphate (R01466, EC 4.2.3.1). Catalysed by threonine synthase: STVA_47750, STVA_51590.

## Reaction sequence 2
Step 1: 3-Phospho-D-glycerate <=> 3-Phosphonooxypyruvate. 3-Phospho-D-glycerate + NAD+ <=> 3-Phosphonooxypyruvate + NADH + H+ (R01513, EC 1.1.1.95). Catalysed by D-3-phosphoglycerate dehydrogenase / 2-oxoglutarate reductase: STVA_08850, STVA_09990, STVA_13380, STVA_24970, STVA_31530, STVA_37010, STVA_37020, STVA_50100.
Step 2: 3-Phosphonooxypyruvate <=> O-Phospho-L-serine. O-Phospho-L-serine + 2-Oxoglutarate <=> 3-Phosphonooxypyruvate + L-Glutamate (R04173, EC 2.6.1.52). Catalysed by phosphoserine aminotransferase: STVA_50090.
Step 3: O-Phospho-L-serine => L-Serine. O-Phospho-L-serine + H2O <=> L-Serine + Orthophosphate (R00582, EC 3.1.3.3). Catalysed by phosphoserine phosphatase: STVA_24670.

## Reaction sequence 3
Step 1: Glycine + Lipoylprotein <=> [Protein]-S8-aminomethyldihydrolipoyllysine + CO2 (R03425, EC 1.4.4.2). Catalysed by glycine cleavage system P protein (glycine dehydrogenase) subunit 1: gcvPA (STVA_54510); glycine cleavage system P protein (glycine dehydrogenase) subunit 2: STVA_54520.
Step 2: [Protein]-S8-aminomethyldihydrolipoyllysine + Tetrahydrofolate <=> Dihydrolipoylprotein + 5,10-Methylenetetrahydrofolate + Ammonia (R04125, EC 2.1.2.10). Catalysed by glycine cleavage system T protein (aminomethyltransferase): gcvT2 (STVA_54490).
Step 3: Dihydrolipoylprotein => Lipoylprotein. Dihydrolipoylprotein + NAD+ <=> Lipoylprotein + NADH + H+ (R03815, EC 1.8.1.4). Catalysed by dihydrolipoyl dehydrogenase: STVA_29260, STVA_35040, STVA_48000.
Step 4: From the substrate of step 2: Glycine + Tetrahydrofolate => Ammonia + 5,10-Methylenetetrahydrofolate. Glycine + Tetrahydrofolate + NAD+ <=> 5,10-Methylenetetrahydrofolate + Ammonia + CO2 + NADH + H+ (R01221, EC 1.4.1.27). Catalysed by glycine cleavage system P protein (glycine dehydrogenase) subunit 1: gcvPA; glycine cleavage system P protein (glycine dehydrogenase) subunit 2: STVA_54520; dihydrolipoyl dehydrogenase: STVA_29260, STVA_35040, STVA_48000; glycine cleavage system T protein (aminomethyltransferase): gcvT2; glycine cleavage system H protein: gcvH (STVA_54500).

## Reaction sequence 4 (genes listed for only part of it)
Step 1: Betaine => N,N-Dimethylglycine. Reaction R13016. No gene is listed for this step.
Step 2: N,N-Dimethylglycine => Sarcosine. Reaction R01564 or R01565 or R13028. No gene is listed for this step.
Step 3: Sarcosine => Glycine. Sarcosine + H2O + Oxygen <=> Glycine + Formaldehyde + Hydrogen peroxide (R00610, EC 1.5.3.1). Catalysed by sarcosine oxidase, subunit alpha: soxA_1 (STVA_06630), soxA_2 (STVA_32140); sarcosine oxidase, subunit beta: STVA_06650, soxB_1 (STVA_32160); sarcosine oxidase, subunit delta: soxD_1 (STVA_06640), soxD_2 (STVA_32150); sarcosine oxidase, subunit gamma: STVA_06620, soxG-1 (STVA_32130). Alternatively: Sarcosine + Tetrahydrofolate + Oxygen <=> Glycine + 5,10-Methylenetetrahydrofolate + Hydrogen peroxide (R12967, EC 1.5.3.24). Catalysed by sarcosine oxidase, subunit alpha: soxA_1, soxA_2; sarcosine oxidase, subunit beta: STVA_06650, soxB_1; sarcosine oxidase, subunit delta: soxD_1, soxD_2; sarcosine oxidase, subunit gamma: STVA_06620, soxG-1.
Step 4: Glycine <=> L-Serine. 5,10-Methylenetetrahydrofolate + Glycine + H2O <=> Tetrahydrofolate + L-Serine (R00945, EC 2.1.2.1). Catalysed by glycine hydroxymethyltransferase: glyA_1 (STVA_11760), glyA_2 (STVA_31180).
Step 5: L-Serine => Pyruvate. L-Serine <=> Pyruvate + Ammonia (R00220, EC 4.3.1.19). Catalysed by threonine dehydratase: STVA_14980, STVA_23550, STVA_31440, STVA_39040, STVA_40890.

## Further reactions
- L-Threonine <=> Glycine. L-Threonine <=> Glycine + Acetaldehyde (R00751, EC 4.1.2.48). Catalysed by threonine aldolase: STVA_03180, STVA_22130, STVA_23110, STVA_50070.
- Aminoacetone => Methylglyoxal. Aminoacetone + H2O + Oxygen <=> Methylglyoxal + Ammonia + Hydrogen peroxide (R02529, EC 1.4.3.21, 1.4.3.4). Catalysed by monoamine oxidase: STVA_10270; primary-amine oxidase: STVA_26970.
- Glycine <=> Glyoxylate. Glycine + 2-Oxoglutarate <=> Glyoxylate + L-Glutamate (R00372, EC 2.6.1.44). Catalysed by alanine-glyoxylate transaminase / serine-glyoxylate transaminase / serine-pyruvate transaminase: STVA_13320, STVA_24510.
- Glycine => 5-Aminolevulinate. Succinyl-CoA + Glycine <=> 5-Aminolevulinate + CoA + CO2 (R00830, EC 2.3.1.37). Catalysed by 5-aminolevulinate synthase: hemA_2 (STVA_47210).
- Glycine <=> L-Allothreonine. L-Allothreonine <=> Glycine + Acetaldehyde (R06171, EC 4.1.2.48). Catalysed by threonine aldolase: STVA_03180, STVA_22130, STVA_23110, STVA_50070.
- L-Allothreonine => L-2-Amino-3-oxobutanoic acid. L-Allothreonine + NADP+ <=> L-2-Amino-3-oxobutanoic acid + NADPH + H+ (R10851, EC 1.1.1.381). Catalysed by 3-hydroxy acid dehydrogenase / malonic semialdehyde reductase: STVA_29460.
- L-Threonine => 2-Oxobutanoate. L-Threonine <=> 2-Oxobutanoate + Ammonia (R00996, EC 4.3.1.19). Catalysed by threonine dehydratase: STVA_14980, STVA_23550, STVA_31440, STVA_39040, STVA_40890.
- L-Serine <=> Hydroxypyruvate. L-Serine + Pyruvate <=> Hydroxypyruvate + L-Alanine (R00585, EC 2.6.1.51). Catalysed by alanine-glyoxylate transaminase / serine-glyoxylate transaminase / serine-pyruvate transaminase: STVA_13320, STVA_24510.
- L-Serine <=> Glycine. L-Serine + Glyoxylate <=> Hydroxypyruvate + Glycine (R00588, EC 2.6.1.45). Catalysed by alanine-glyoxylate transaminase / serine-glyoxylate transaminase / serine-pyruvate transaminase: STVA_13320, STVA_24510.
- L-Serine => Phosphatidylserine. CDP-diacylglycerol + L-Serine <=> CMP + Phosphatidylserine (R01800, EC 2.7.8.8). Catalysed by CDP-diacylglycerol---serine O-phosphatidyltransferase: STVA_42190.
- L-Serine => L-Tryptophan. L-Serine + Indoleglycerol phosphate <=> L-Tryptophan + D-Glyceraldehyde 3-phosphate + H2O (R02722, EC 4.2.1.20). Catalysed by tryptophan synthase alpha chain: trpA (STVA_50580); tryptophan synthase beta chain: trpB_2 (STVA_50590); tryptophan synthase beta chain: trpB_1 (STVA_07770).
- D-Glycerate <=> Hydroxypyruvate. D-Glycerate + NAD+ <=> Hydroxypyruvate + NADH + H+ (R01388, EC 1.1.1.81). Catalysed by glyoxylate/hydroxypyruvate reductase: STVA_11750, STVA_49260, STVA_51000.
- D-Glycerate <=> Hydroxypyruvate. D-Glycerate + NADP+ <=> Hydroxypyruvate + NADPH + H+ (R01392, EC 1.1.1.79, 1.1.1.81). Catalysed by glyoxylate/hydroxypyruvate reductase: STVA_11750, STVA_49260, STVA_51000.
- D-Glycerate => 2-Phospho-D-glycerate. D-Glycerate + ATP <=> 2-Phospho-D-glycerate + ADP (R08572, EC 2.7.1.165). Catalysed by glycerate 2-kinase: STVA_12650.
- 2-Phospho-D-glycerate <=> 3-Phospho-D-glycerate (R01518, EC 5.4.2.12). Catalysed by 2,3-bisphosphoglycerate-independent phosphoglycerate mutase: gpmI (STVA_06430).

## Compounds on the reference map, across all species
CO2; Ammonia; Pyruvate; Glycine; Glyoxylate; L-Aspartate; L-Serine; L-Tryptophan; L-Cysteine; Tetrahydrofolate; 2-Oxobutanoate; Choline; 5,10-Methylenetetrahydrofolate; Hydroxypyruvate; L-Threonine; 3-Phospho-D-glycerate; Sarcosine; D-Glycerate; L-Homoserine; Creatine; 5-Aminolevulinate; L-Aspartate 4-semialdehyde; Methylglyoxal; Betaine aldehyde; Guanidinoacetate; 2-Phospho-D-glycerate; Betaine; D-Serine; 1,3-Diaminopropane; O-Phospho-L-serine; N,N-Dimethylglycine; O-Phospho-L-homoserine; [Protein]-S8-aminomethyldihydrolipoyllysine; Aminoacetone; Lipoylprotein; L-Cystathionine; Phosphatidylserine; Dihydrolipoylprotein; 4-Phospho-L-aspartate; (R)-1-Aminopropan-2-ol; 3-Phosphonooxypyruvate; L-2,4-Diaminobutanoate; L-2-Amino-3-oxobutanoic acid; L-Allothreonine; Ectoine; N(gamma)-Acetyldiaminobutyrate; 5-Hydroxyectoine; N(alpha)-Acetyl-L-2,4-diaminobutyrate

The pathway described above: Glycine, serine and threonine metabolism - Allostella vacuolata
KEGG pathway svc00260
Class: Metabolism > Amino acid metabolism

Serine is derived from 3-phospho-D-glycerate, an intermediate of glycolysis, and glycine is derived from serine. Threonine is an essential amino acid, which animals cannot synthesize. In bacteria and plants, threonine is derived from aspartate.

## Modules complete in this genome
- Serine biosynthesis, glycerate-3P => serine (M00020)
- Threonine biosynthesis, aspartate => homoserine => threonine (M00018)
- Glycine cleavage system (M00621)

## Related pathways
- Glycolysis / Gluconeogenesis; Citrate cycle (TCA cycle); Purine metabolism; Alanine, aspartate and glutamate metabolism; Cysteine and methionine metabolism; Valine, leucine and isoleucine biosynthesis; Lysine biosynthesis; Arginine and proline metabolism; Cyanoamino acid metabolism; D-Amino acid metabolism; Glycerophospholipid metabolism; Sphingolipid metabolism; Pyruvate metabolism; Glyoxylate and dicarboxylate metabolism; Propanoate metabolism; Methane metabolism; Porphyrin metabolism; Sulfur metabolism
